Biotin biosynthesis in Thermococcus chitonophagus

Class: Cofactor biosynthesis. Proteins placed by automatic annotation (unreviewed entries).

Member: 8-amino-7-oxononanoate synthase (EC 2.3.1.47). Genes: A3L04_02430 (A0A160VR78)
  6-carboxyhexanoyl-[ACP] + L-alanine + H(+) = (8S)-8-amino-7-oxononanoate + holo-[ACP] + CO2 [RHEA:42288]
